1,4-dihydroxy-2-naphthoate biosynthesis in Schumannella soli

Class: Quinol/quinone metabolism. Proteins placed by automatic annotation (unreviewed entries).

Sub-pathway: 1,4-dihydroxy-2-naphthoate from chorismate
Step 2 of 7: 2-succinyl-5-enolpyruvyl-6-hydroxy-3-cyclohexene-1-carboxylic-acid synthase (EC 2.2.1.9). Genes: menD (FJ657_15910, A0A506XVD4)
  isochorismate + 2-oxoglutarate + H(+) = 5-enolpyruvoyl-6-hydroxy-2-succinyl-cyclohex-3-ene-1-carboxylate + CO2 [RHEA:25593]
Step 4 of 7: o-succinylbenzoate synthase (EC 4.2.1.113). Genes: menC (FJ657_15875, A0A506XXH3)
  (1R,6R)-6-hydroxy-2-succinyl-cyclohexa-2,4-diene-1-carboxylate = 2-succinylbenzoate + H2O [RHEA:10196]
Step 6 of 7: 1,4-dihydroxy-2-naphthoyl-CoA synthase (EC 4.1.3.36). Genes: menB (FJ657_15885, A0A506XWS0)
  2-succinylbenzoyl-CoA + H(+) = 1,4-dihydroxy-2-naphthoyl-CoA + H2O [RHEA:26562]
